Organism: Utricularia gibba
Source: MapMan bin assignment (PLAZA 5.0)

Genes assigned to this bin (1):
- unitig_8.g4524

MapMan bin: Cell cycle organisation > mitosis and meiosis > chromosome segregation > kinetochore proteins > NDC80 outer kinetochore complex > component NDC80
Identifier: 13.3.2.3.2.1
Parent bin: Cell cycle organisation > mitosis and meiosis > chromosome segregation > kinetochore proteins > NDC80 outer kinetochore complex
